Organism: Knoellia aerolata DSM 18566. Proteins placed by automatic annotation (unreviewed entries).

Sub-pathway: chorismate from D-erythrose 4-phosphate and phosphoenolpyruvate
Step 1 of 7: 3-deoxy-7-phosphoheptulonate synthase (EC 2.5.1.54). Genes: N801_09335 (A0A0A0JZX1)
  D-erythrose 4-phosphate + phosphoenolpyruvate + H2O = 7-phospho-2-dehydro-3-deoxy-D-arabino-heptonate + phosphate [RHEA:14717]
Step 2 of 7: 3-dehydroquinate synthase (EC 4.2.3.4). Genes: aroB (N801_15860, A0A0A0K0Q0)
  7-phospho-2-dehydro-3-deoxy-D-arabino-heptonate = 3-dehydroquinate + phosphate [RHEA:21968]
Step 3 of 7: 3-dehydroquinate dehydratase (EC 4.2.1.10). Genes: aroQ (N801_05230, A0A0A0K5B4)
  3-dehydroquinate = 3-dehydroshikimate + H2O [RHEA:21096]
Step 5 of 7: shikimate kinase (EC 2.7.1.71). Genes: aroK (N801_15855, A0A0A0JZH3)
  shikimate + ATP = 3-phosphoshikimate + ADP + H(+) [RHEA:13121]
Step 6 of 7: 3-phosphoshikimate 1-carboxyvinyltransferase (EC 2.5.1.19). Genes: aroA (N801_07915, A0A0A0JV78)
  3-phosphoshikimate + phosphoenolpyruvate = 5-O-(1-carboxyvinyl)-3-phosphoshikimate + phosphate [RHEA:21256]
Step 7 of 7: chorismate synthase (EC 4.2.3.5). Genes: aroC (N801_15850, A0A0A0K2N2)
  5-O-(1-carboxyvinyl)-3-phosphoshikimate = chorismate + phosphate [RHEA:21020]

Pathway: chorismate biosynthesis (metabolic intermediate biosynthesis) in Knoellia aerolata DSM 18566.
